Protein biosynthesis > organelle machinery > plastidial ribosome > small ribosomal subunit proteome > component psRPS19
Brassica oleracea, MapMan bin assignment (PLAZA 5.0)

Identifier: 17.7.2.2.19
Parent bin: Protein biosynthesis > organelle machinery > plastidial ribosome > small ribosomal subunit proteome

Genes assigned to this bin (3):
- BolC9t56905H
- BolSC35t60674H
- BolSC35t60725H
